# Glycine, serine and threonine metabolism - Cellulomonas palmilytica
KEGG pathway cpal00260
Organism: Cellulomonas palmilytica (Prokaryotes > Bacteria > Actinomycetota > Cellulomonas)
The steps and any description are KEGG's general ones. This genome's genes are matched to them by orthology.
Class: Metabolism > Amino acid metabolism

Serine is derived from 3-phospho-D-glycerate, an intermediate of glycolysis, and glycine is derived from serine. Threonine is an essential amino acid, which animals cannot synthesize. In bacteria and plants, threonine is derived from aspartate.

Threonine biosynthesis, aspartate => homoserine => threonine (module M00018, complete in this genome):
1) L-Aspartate => 4-Phospho-L-aspartate. ATP + L-Aspartate <=> ADP + 4-Phospho-L-aspartate (R00480, EC 2.7.2.4). Catalysed by aspartate kinase: F1D97_01045.
2) 4-Phospho-L-aspartate => L-Aspartate 4-semialdehyde. L-Aspartate 4-semialdehyde + Orthophosphate + NADP+ <=> 4-Phospho-L-aspartate + NADPH + H+ (R02291, EC 1.2.1.11). Catalysed by aspartate-semialdehyde dehydrogenase: F1D97_01040.
3) L-Aspartate 4-semialdehyde <=> L-Homoserine. L-Homoserine + NAD+ <=> L-Aspartate 4-semialdehyde + NADH + H+ (R01773, EC 1.1.1.3). Catalysed by homoserine dehydrogenase: F1D97_07635. Alternatively: L-Homoserine + NADP+ <=> L-Aspartate 4-semialdehyde + NADPH + H+ (R01775, EC 1.1.1.3). Catalysed by homoserine dehydrogenase: F1D97_07635.
4) L-Homoserine => O-Phospho-L-homoserine. ATP + L-Homoserine <=> ADP + O-Phospho-L-homoserine (R01771, EC 2.7.1.39). Catalysed by homoserine kinase: F1D97_07645.
5) O-Phospho-L-homoserine => L-Threonine. O-Phospho-L-homoserine + H2O <=> L-Threonine + Orthophosphate (R01466, EC 4.2.3.1). Catalysed by threonine synthase: F1D97_07640.

Serine biosynthesis, glycerate-3P => serine (module M00020, complete in this genome):
1) 3-Phospho-D-glycerate <=> 3-Phosphonooxypyruvate. 3-Phospho-D-glycerate + NAD+ <=> 3-Phosphonooxypyruvate + NADH + H+ (R01513, EC 1.1.1.95). Catalysed by D-3-phosphoglycerate dehydrogenase / 2-oxoglutarate reductase: serA (F1D97_10040).
2) 3-Phosphonooxypyruvate <=> O-Phospho-L-serine. O-Phospho-L-serine + 2-Oxoglutarate <=> 3-Phosphonooxypyruvate + L-Glutamate (R04173, EC 2.6.1.52). Catalysed by phosphoserine aminotransferase: F1D97_06095.
3) O-Phospho-L-serine => L-Serine. O-Phospho-L-serine + H2O <=> L-Serine + Orthophosphate (R00582, EC 3.1.3.3). Catalysed by phosphoserine phosphatase: serB (F1D97_10660).

Glycine cleavage system (module M00621, complete in this genome):
1) Glycine + Lipoylprotein <=> [Protein]-S8-aminomethyldihydrolipoyllysine + CO2 (R03425, EC 1.4.4.2). Catalysed by glycine cleavage system P protein (glycine dehydrogenase): gcvP (F1D97_04200).
2) [Protein]-S8-aminomethyldihydrolipoyllysine + Tetrahydrofolate <=> Dihydrolipoylprotein + 5,10-Methylenetetrahydrofolate + Ammonia (R04125, EC 2.1.2.10). Catalysed by glycine cleavage system T protein (aminomethyltransferase): gcvT (F1D97_04205).
3) Dihydrolipoylprotein => Lipoylprotein. Dihydrolipoylprotein + NAD+ <=> Lipoylprotein + NADH + H+ (R03815, EC 1.8.1.4). Catalysed by dihydrolipoyl dehydrogenase: lpdA (F1D97_12950).
4) From the substrate of step 2: Glycine + Tetrahydrofolate => Ammonia + 5,10-Methylenetetrahydrofolate. Glycine + Tetrahydrofolate + NAD+ <=> 5,10-Methylenetetrahydrofolate + Ammonia + CO2 + NADH + H+ (R01221, EC 1.4.1.27). Catalysed by glycine cleavage system P protein (glycine dehydrogenase): gcvP; dihydrolipoyl dehydrogenase: lpdA; glycine cleavage system T protein (aminomethyltransferase): gcvT; glycine cleavage system H protein: gcvH (F1D97_04210).

Further reactions:
L-Aspartate 4-semialdehyde => L-2,4-Diaminobutanoate. L-Glutamate + L-Aspartate 4-semialdehyde <=> 2-Oxoglutarate + L-2,4-Diaminobutanoate (R06977, EC 2.6.1.76). Catalysed by diaminobutyrate-2-oxoglutarate transaminase: ectB (F1D97_03740).
Glycine <=> L-Serine. 5,10-Methylenetetrahydrofolate + Glycine + H2O <=> Tetrahydrofolate + L-Serine (R00945, EC 2.1.2.1). Catalysed by glycine hydroxymethyltransferase: F1D97_15490.
L-Serine => Pyruvate. L-Serine <=> Pyruvate + Ammonia (R00220, EC 4.3.1.19). Catalysed by threonine dehydratase: F1D97_06955.
L-Serine + L-Homocysteine => L-Cystathionine. L-Serine + L-Homocysteine <=> L-Cystathionine + H2O (R01290, EC 4.2.1.22). Catalysed by cystathionine beta-synthase: F1D97_13230.
L-Threonine <=> Glycine. L-Threonine <=> Glycine + Acetaldehyde (R00751, EC 4.1.2.48). Catalysed by threonine aldolase: F1D97_11590.
Glycine <=> L-Allothreonine. L-Allothreonine <=> Glycine + Acetaldehyde (R06171, EC 4.1.2.48). Catalysed by threonine aldolase: F1D97_11590.
L-Threonine => 2-Oxobutanoate. L-Threonine <=> 2-Oxobutanoate + Ammonia (R00996, EC 4.3.1.19). Catalysed by threonine dehydratase: F1D97_06955.
L-Serine => L-Cysteine. L-Serine + Hydrogen sulfide <=> L-Cysteine + H2O (R00891, EC 4.2.1.22). Catalysed by cystathionine beta-synthase: F1D97_13230.
L-Serine => L-Tryptophan. L-Serine + Indoleglycerol phosphate <=> L-Tryptophan + D-Glyceraldehyde 3-phosphate + H2O (R02722, EC 4.2.1.20). Catalysed by tryptophan synthase alpha chain: F1D97_11105; tryptophan synthase beta chain: trpB (F1D97_11100); tryptophan synthase beta chain: F1D97_10370.
D-Glycerate => 2-Phospho-D-glycerate. D-Glycerate + ATP <=> 2-Phospho-D-glycerate + ADP (R08572, EC 2.7.1.165). Catalysed by glycerate 2-kinase: F1D97_12875.
2-Phospho-D-glycerate <=> 3-Phospho-D-glycerate (R01518, EC 5.4.2.11). Catalysed by 2,3-bisphosphoglycerate-dependent phosphoglycerate mutase: F1D97_05480.

Modules complete in this genome:
Serine biosynthesis, glycerate-3P => serine (M00020)
Threonine biosynthesis, aspartate => homoserine => threonine (M00018)
Glycine cleavage system (M00621)
